Lipid A biosynthesis in Kiritimatiella glycovorans L21-Fru-AB

Genome GCF_001017655.1 (Other_Bacteria); 9 of 9 orthologous groups present.

- LpxA, Acyl-[acyl carrier protein]--UDP-N-acetylglucosamine O-acyltransferase (COG1043; EC 2.3.1.129): L21SP4_RS04250 (WP_201774683.1, 274 aa), L21SP4_RS04350 (WP_052881512.1, 262 aa)
  a (3R)-hydroxyacyl-[ACP] + UDP-N-acetyl-alpha-D-glucosamine = a UDP-3-O-[(3R)-3-hydroxyacyl]-N-acetyl-alpha-D-glucosamine + holo-[ACP]
- LpxC, UDP-3-O-acyl-N-acetylglucosamine deacetylase (COG0774; EC 3.5.1.108): L21SP4_RS00445 (WP_144413698.1, 337 aa)
  a UDP-3-O-[(3R)-3-hydroxyacyl]-N-acetyl-alpha-D-glucosamine + H2O = a UDP-3-O-[(3R)-3-hydroxyacyl]-alpha-D-glucosamine + acetate
- LpxD, UDP-3-O-[3-hydroxymyristoyl] glucosamine N-acyltransferase (COG1044; EC 2.3.1.191): L21SP4_RS05755 (WP_052881759.1, 343 aa)
  a UDP-3-O-[(3R)-3-hydroxyacyl]-alpha-D-glucosamine + a (3R)-hydroxyacyl-[ACP] = a UDP-2-N,3-O-bis[(3R)-3-hydroxyacyl]-alpha-D-glucosamine + holo-[ACP] + H(+)
- LpxB, Lipid A disaccharide synthetase (COG0763; EC 2.4.1.182): L21SP4_RS10645 (WP_052882635.1, 379 aa)
  a lipid X + a UDP-2-N,3-O-bis[(3R)-3-hydroxyacyl]-alpha-D-glucosamine = a lipid A disaccharide + UDP + H(+)
- LpxK, Tetraacyldisaccharide-1-P 4'-kinase (Lipid A 4'-kinase) (COG1663; EC 2.7.1.130): L21SP4_RS05900 (WP_052881785.1, 385 aa)
  a lipid A disaccharide + ATP = a lipid IVA + ADP + H(+)
- KdsA, 3-deoxy-D-manno-octulosonic acid (KDO) 8-phosphate synthase (COG2877; EC 2.5.1.55): L21SP4_RS03830 (WP_052881419.1, 285 aa)
  D-arabinose 5-phosphate + phosphoenolpyruvate + H2O = 3-deoxy-alpha-D-manno-2-octulosonate-8-phosphate + phosphate
- KdsB, CMP-2-keto-3-deoxyoctulosonic acid synthetase (COG1212; EC 2.7.7.38): L21SP4_RS03825 (WP_052881418.1, 252 aa)
  3-deoxy-alpha-D-manno-oct-2-ulosonate + CTP = CMP-3-deoxy-beta-D-manno-octulosonate + diphosphate
- KdtA, 3-deoxy-D-manno-octulosonic-acid transferase (COG1519; EC 2.4.99.12;EC 2.4.99.13): L21SP4_RS05130 (WP_052881654.1, 430 aa)
  a lipid IVA + CMP-3-deoxy-beta-D-manno-octulosonate = an alpha-Kdo-(2->6)-lipid IVA + CMP + H(+); an alpha-Kdo-(2->6)-lipid IVA + CMP-3-deoxy-beta-D-manno-octulosonate = an alpha-Kdo-(2->4)-alpha-Kdo-(2->6)-lipid IVA + CMP + H(+)
- LpxP, Palmitoleoyl-ACP: Kdo2-lipid-IV acyltransferase (COG1560; EC 2.3.1.242): L21SP4_RS01720 (WP_052881040.1, 318 aa), L21SP4_RS05835 (WP_074041399.1, 311 aa)
  (9Z)-hexadecenoyl-[ACP] + alpha-Kdo-(2->4)-alpha-Kdo-(2->6)-lipid IVA (E. coli) = (9Z)-hexadecenoyl-(Kdo)2-lipid IVA (E. coli) + holo-[ACP]
